Lipid metabolism > lipid degradation > fatty acid degradation > auxiliary degradation activities > dienoyl-CoA reductase
Lactuca sativa, MapMan bin assignment (PLAZA 5.0)

Identifier: 5.7.3.5.3
Parent bin: Lipid metabolism > lipid degradation > fatty acid degradation > auxiliary degradation activities

Genes assigned to this bin (2):
- Lsat_1_v5_gn_7_75601
- Lsat_1_v5_gn_3_107180
